Tyrosine metabolism in Clostridium asparagiforme DSM 15981
Subsystem of AGORA2 Clostridium asparagiforme DSM 15981, a genome-scale metabolic model of Clostridium asparagiforme DSM 15981, version 2.01. It holds 3 reactions and 11 genes.

1. prephenate dehydrogenase (PPND), EC 1.3.1.12
   Nicotinamide adenine dinucleotide + Prephenate → 3-(4-hydroxyphenyl)pyruvate + Carbon dioxide + Nicotinamide adenine dinucleotide - reduced  (cytosol)
   Genes: 518636.5.4288_15.peg
   MetaNetX MNXR4402

2. Tyrosine Transaminase (TYRTA), EC 2.6.1.1, 2.6.1.5, 2.6.1.57, 2.6.1.9
   2-Oxoglutarate + L-tyrosine ⇌ 3-(4-hydroxyphenyl)pyruvate + L-glutamate  (cytosol)
   Genes: 518636.5.1003_21.peg or 518636.5.20_21.peg or 518636.5.3209_21.peg or 518636.5.4020_21.peg or 518636.5.4107_21.peg or 518636.5.5004_20.peg or 518636.5.5005_16_21.peg or 518636.5.5005_16_21.peg or 518636.5.5434_21.peg or 518636.5.997_16_21.peg or 518636.5.997_16_21.peg
   KEGG R00734; MetaNetX MNXR105000

3. PrephenateNADP+ oxidoreductase(decarboxylating) (PPND2), EC 1.3.1.13
   Nicotinamide adenine dinucleotide phosphate + Prephenate → 3-(4-hydroxyphenyl)pyruvate + Carbon dioxide + Nicotinamide adenine dinucleotide phosphate - reduced  (cytosol)
   Genes: 518636.5.peg.4288
   MetaNetX MNXR4403